One subsystem of 1777.3 (emmamglass/ProbioticsAndWomensHealth), a genome-scale metabolic model of Mycobacterium gastri: 20 reactions and 54 genes.
The model file names no subsystems; reactions are grouped by the subsystem or pathway that their identifiers have in BiGG, VMH, KEGG or MetaCyc, so a group may be only a fragment of its pathway.
Identifiers like mkn:MKAN_28550 are KEGG genes, often of other species, which seem to stand in for this genome's matching genes.

1. (S)-3-Hydroxybutanoyl-CoA:NADP+ oxidoreductase, EC 1.1.1.157
   NADPH + H+ + Acetoacetyl-CoA <=> (S)-3-Hydroxybutyryl-CoA + NADP  (cytosol)
   Genes: mkn:MKAN_28550 or mkn:MKAN_22905 or mkn:MKAN_18255 or mul:MUL_2558

2. (S)-5-oxo-2,5-dihydrofuran-2-acetate delta3-delat2-isomerase, EC 5.3.3.4
   (+)-Muconolactone => 3-oxoadipate-enol-lactone  (cytosol)
   Genes: strm:M444_01370

3. 4-Carboxymethylbut-3-en-4-olide enol-lactonohydrolase, EC 3.1.1.24
   3-oxoadipate-enol-lactone + H2O <=> 3-Oxoadipate + H+  (cytosol)
   Genes: mrm:A7982_10377 or mmar:MODMU_2477 or ara:Arad_12199 or psab:PSAB_20770 or hhy:Halhy_5648 or pdx:Psed_6465 or hse:Hsero_3989 or pdx:Psed_5053 or rsp:RSP_3962 or tbh:Tbon_04610 or req:REQ_33590 or bxe:Bxe_A4238

4. rxn03864, EC 1.1.1.-
   2-Hydroxycyclohexane-1-carboxyl-CoA + NAD => 2-Oxocyclohexane-1-carbonyl-CoA + NADH + H+  (cytosol)
   Genes: mkn:MKAN_09830 or cdn:BN940_15401 or mche:BB28_06810 or sphd:HY78_26210 or aaa:Acav_2076

5. 2-Carboxy-2,5-dihydro-5-oxofuran-2-acetate lyase (decyclizing), EC 5.5.1.2
   4-Carboxymuconolactone => 3-Carboxy-cis,cis-muconate + H+  (cytosol)
   Genes: mkn:MKAN_25815 or mkn:MKAN_10535

6. 4-Carboxymuconolactone carboxy-lyase, EC 4.1.1.44
   H+ + 4-Carboxymuconolactone => CO2 + 3-oxoadipate-enol-lactone  (cytosol)
   Genes: mxe:MYXE_10750 or scya:EJ357_01785 or amq:AMETH_1373 or fre:Franean1_4779 or mkn:MKAN_11245 or req:REQ_33590 or pfe:PSF113_3452

7. rxn03896, EC 6.2.1.-
   Hexahydrobenzoic acid + ATP + CoA => Cyclohexane-1-carboxyl-CoA + PPi + AMP + H+  (cytosol)
   Genes: mnv:MNVI_17840 or achb:DVB37_17140

8. 4-Hydroxy-4-Methyl-2-Oxoglutarate Pyruvate-Lyase (Pyruvate-Forming), EC 4.1.3.17
   Parapyruvate <=> 2 Pyruvate  (cytosol)
   Genes: mid:MIP_04740 or cnc:CNE_2c03920

9. 4-Carboxy-4-Hydroxy-2-Oxoadipate Oxaloacetate-Lyase (Pyruvate-Forming), EC 4.1.3.17
   4-Carboxy-4-hydroxy-2-oxoadipate <=> Pyruvate + Oxaloacetate  (cytosol)
   Genes: mid:MIP_04740 or cnc:CNE_2c03920

10. 2-Hydroxy-4-oxobutane-1,2,4-tricarboxylate 2,3-hydro-lyase, EC 4.2.1.83
   4-Carboxy-4-hydroxy-2-oxoadipate <=> 4-Oxalomesaconate + H2O  (cytosol)
   Genes: msed:E3O41_03735 or sus:Acid_6637

11. rxn07630, EC 5.3.3.10
   4-Oxalomesaconate <=> 4-Carboxy-2-hydroxyhexa-2,4-dienedioate  (cytosol)
   Genes: mkn:MKAN_15650

12. 2,3-Dihydroxybenzoate carboxy-lyase, EC 4.1.1.46
   2,3-Dihydroxybenzoate + H+ => Catechol + CO2  (cytosol)
   Genes: mkn:MKAN_14915 or npn:JI59_21770

13. Catechol:oxygen 2,3-oxidoreductase(decyclizing), EC 1.13.11.2
   O2 + Catechol => 2-Hydroxymuconic semialdehyde + H+  (cytosol)
   Genes: reu:Reut_B5807

14. 2-Hydroxymuconate-Semialdehyde Formylhydrolase, EC 3.7.1.9
   2-Hydroxymuconic semialdehyde + H2O => Formate + H+ + Oxopent-4-enoate  (cytosol)
   Genes: mid:MIP_01280 or hch:HCH_03715

15. Benzoate:CoA ligase (AMP-forming), EC 6.2.1.25
   ATP + CoA + Benzoate => PPi + AMP + H+ + Benzoyl-CoA  (cytosol)
   Genes: achb:DVB37_21295

16. pimeloyl-CoA:NAD+ oxidoreductase, EC 1.3.1.62
   NAD + Pimeloyl-CoA <=> 6-Carboxyhex-2-enoyl-CoA + NADH + H+  (cytosol)
   Genes: reh:H16_B0372 or rme:Rmet_5530 or adn:Alide_3276

17. 3-hydroxypimeloyl-CoA:NAD+ oxidoreductase, EC 1.1.1.259
   3-Hydroxypimelyl-CoA + NAD <=> 3-Ketopimelyl-CoA + NADH + H+  (cytosol)
   Genes: mkn:MKAN_09625 or cbw:RR42_s3042

18. dicarboxylate 3oxoacyl-coa thiolase (c7:0), EC 2.3.1.-
   3-Ketopimelyl-CoA + CoA <=> Glutaryl-CoA + Acetyl-CoA  (cytosol)
   Genes: mkn:MKAN_07495 or mkn:MKAN_24925 or mkn:MKAN_10280 or mkn:MKAN_09965

19. 2,3-dihydroxybenzenesulfonate 2,3-dioxygenase, EC 1.13.11.2
   3-Sulfocatechol + H2O + O2 => 2-Hydroxymuconate + 2 H+ + Sulfite  (cytosol)
   Genes: reu:Reut_B5807

20. Protocatechuate:oxygen 3,4-oxidoreductase (decyclizing), EC 1.13.11.3
   O2 + Protocatechuate => 3-Carboxy-cis,cis-muconate + 2 H+  (cytosol)
   Genes: mkn:MKAN_25810 or mkn:MKAN_25805

Subsystem: Benzoate degradation